# Photosynthesis > photophosphorylation > photosystem II > PS-II complex > reaction center complex > cytochrome b559 heterodimer > alpha component PsbE

Organism: Arabidopsis thaliana
Source: MapMan bin assignment (Mercator4 X4, Ensembl Plants 39)

Genes assigned to this bin (1):
- psbE (photosystem II protein V)

Identifier: 1.1.1.2.1.5.1
Parent bin: Photosynthesis > photophosphorylation > photosystem II > PS-II complex > reaction center complex > cytochrome b559 heterodimer
